AGORA2 Vibrio harveyi 1DA3: Thiamine metabolism
Organism: Vibrio harveyi 1DA3
9 reactions and 10 genes.

- 5-amino-1-(5-phospho-D-ribosyl)imidazole + H2O -> 4-Amino-5-hydroxymethyl-2-methylpyrimidine + glycolaldehyde + 0.5 O2 + phosphate in the cytosol. 4-amino-5-hydroxymethyl-2-methylpyrimidine synthetase, encoded by Vibrio_harveyi_1DA3__.RAST.CDS.378.
- 4-Amino-5-hydroxymethyl-2-methylpyrimidine + ATP -> 4-Amino-2-methyl-5-phosphomethylpyrimidine + ADP + H+ in the cytosol. hydroxymethylpyrimidine kinase (ATP) (EC 2.7.1.49), encoded by Vibrio_harveyi_1DA3__.RAST.CDS.4924.
- 4-Amino-2-methyl-5-phosphomethylpyrimidine + ATP -> 2-Methyl-4-amino-5-hydroxymethylpyrimidine diphosphate + ADP in the cytosol. phosphomethylpyrimidine kinase (EC 2.7.4.7), encoded by Vibrio_harveyi_1DA3__.RAST.CDS.4924.
- 2-Methyl-4-amino-5-hydroxymethylpyrimidine diphosphate + 4-Methyl-5-(2-phosphoethyl)-thiazole + H+ -> Diphosphate + Thiamin monophosphate in the cytosol. thiamine-phosphate diphosphorylase (EC 2.5.1.3), encoded by Vibrio_harveyi_1DA3__.RAST.CDS.4930 or Vibrio_harveyi_1DA3__.RAST.CDS.377.
- ATP + Thiamin monophosphate -> ADP + Thiamine diphosphate in the cytosol. thiamine-phosphate kinase (EC 2.7.4.16), encoded by Vibrio_harveyi_1DA3__.RAST.CDS.2123.
- 5-amino-1-(5-phospho-D-ribosyl)imidazole + H2O + NAD+ -> 4-Amino-2-methyl-5-phosphomethylpyrimidine + 2 Formate + 3 H+ + NADH in the cytosol. 4-amino-2-methyl-5-phosphomethylpyrimidine synthetase, no gene assigned.
- 4-Methyl-5-(2-hydroxyethyl)-thiazole + ATP -> 4-Methyl-5-(2-phosphoethyl)-thiazole + ADP + H+ in the cytosol. hydroxyethylthiazole kinase (EC 2.7.1.50), encoded by Vibrio_harveyi_1DA3__.RAST.CDS.4929.
- ATP + L-cysteine + 1-deoxy-D-xylulose 5-phosphate + L-tyrosine -> 4-Hydroxy-benzyl alcohol + 4-Methyl-5-(2-phosphoethyl)-thiazole + L-alanine + AMP + CO2 + H2O + H+ + Diphosphate in the cytosol. thiazole phosphate synthesis, encoded by unknown genes and Vibrio_harveyi_1DA3__.RAST.CDS.374 and Vibrio_harveyi_1DA3__.RAST.CDS.376 and unknown gene and Vibrio_harveyi_1DA3__.RAST.CDS.375.
- ATP + Thiamin -> ADP + H+ + Thiamin monophosphate in the cytosol. thiamine kinase (EC 2.7.1.89), encoded by Vibrio_harveyi_1DA3__.RAST.CDS.3606.

Genes: Vibrio_harveyi_1DA3__.RAST.CDS.378, Vibrio_harveyi_1DA3__.RAST.CDS.4929, Vibrio_harveyi_1DA3__.RAST.CDS.4924, Vibrio_harveyi_1DA3__.RAST.CDS.374, Vibrio_harveyi_1DA3__.RAST.CDS.376, Vibrio_harveyi_1DA3__.RAST.CDS.375, Vibrio_harveyi_1DA3__.RAST.CDS.3606, Vibrio_harveyi_1DA3__.RAST.CDS.2123, Vibrio_harveyi_1DA3__.RAST.CDS.4930, Vibrio_harveyi_1DA3__.RAST.CDS.377